Reactions with no subsystem in Brucella pinnipedialis (strain NCTC 12890 / BCCN 94-73 / B2/94) (part 4 of 6)
Subsystem of Path2Models BMID000000140213, a genome-scale metabolic model of Brucella pinnipedialis (strain NCTC 12890 / BCCN 94-73 / B2/94). It holds 778 reactions and 515 genes.

- H(+) + S-adenosyl-L-homocysteine + ubiquinol-6 <-> S-adenosyl-L-methionine + 3-demethylubiquinol-6 in the intracellular. MNXR13760_i (EC 2.1.1.64), encoded by MetaCyc_GJF0_1930_MONOMER.
- 2 H(+) + an epoxyqueuosine34 in tRNA + adenine + L-methionine zwitterion <-> a 7-aminomethyl-7-deazaguanosine34 in tRNA + S-adenosyl-L-methionine in the intracellular. MNXR24120_i (EC 2.4.99.17), encoded by MetaCyc_GJF0_1137_MONOMER.
- 7-ammoniomethyl-7-deazaguanine + a guanine34 in tRNA <-> a 7-aminomethyl-7-deazaguanosine34 in tRNA + guanine in the intracellular. MNXR63854_i (EC 2.4.2.29), encoded by MetaCyc_GJF0_1136_MONOMER.
- H(+) + queuine + a guanine34 in tRNA <-> guanine + queuosine at position 34 of a tRNA in the intracellular. MNXR62085_i (EC 2.4.2.29), encoded by MetaCyc_GJF0_1136_MONOMER.
- an epoxyqueuosine34 in tRNA <-> queuosine at position 34 of a tRNA in the intracellular. MNXR49556_i, encoded by MetaCyc_GJF0_3341_MONOMER.
- H2O + guanosine <-> aldehydo-D-ribose + guanine in the intracellular. MNXR24172_i (EC 3.2.2.1), no gene assigned.
- H(+) + ADP + D-ribose 5-phosphate <-> aldehydo-D-ribose + ATP in the intracellular. MNXR62118_i (EC 2.7.1.15), encoded by MetaCyc_GJF0_2245_MONOMER.
- H2O + adenosine <-> adenine + aldehydo-D-ribose in the intracellular. MNXR20082_i (EC 3.2.2.7), encoded by MetaCyc_GJF0_2246_MONOMER.
- H2O + cytidine <-> aldehydo-D-ribose + cytosine in the intracellular. MNXR5507_i (EC 3.2.2.-), no gene assigned.
- H2O + uridine <-> uracil + aldehydo-D-ribose in the intracellular. MNXR6175_i (EC 3.2.2.3), encoded by MetaCyc_GJF0_2246_MONOMER.
- H(+) + ribose-1-arsenate + dihydrolipoate <-> lipoate + aldehydo-D-ribose + arsenite(1-) in the intracellular. MNXR22786_i, encoded by MetaCyc_GJF0_402_MONOMER or MetaCyc_GJF0_1026_MONOMER.
- beta-D-ribose <-> aldehydo-D-ribose in the intracellular. MNXR24255_i, no gene assigned.
- S-adenosyl-L-homocysteine + cobalt-precorrin-5A <-> S-adenosyl-L-methionine + cobalt-precorrin-4 in the intracellular. MNXR37817_i (EC 2.1.1.133), encoded by MetaCyc_GJF0_1350_MONOMER.
- H(+) + S-adenosyl-L-methionine + cobalt-precorrin-3 <-> S-adenosyl-L-homocysteine + cobalt-precorrin-4 in the intracellular. MNXR37816_i (EC 2.1.1.131), encoded by MetaCyc_GJF0_1351_MONOMER or MetaCyc_GJF0_1339_MONOMER.
- H(+) + S-adenosyl-L-homocysteine + a protein L-β-isoaspartate α-methyl ester <-> S-adenosyl-L-methionine + a [protein]-L-β-isoaspartate in the intracellular. MNXR19361_i (EC 2.1.1.77), encoded by MetaCyc_GJF0_920_MONOMER or MetaCyc_GJF0_981_MONOMER.
- H(+) + 2 S-adenosyl-L-homocysteine + precorrin-2(7-) <-> 2 S-adenosyl-L-methionine + uroporphyrinogen III(8-) in the intracellular. MNXR5286_i (EC 2.1.1.107), encoded by MetaCyc_GJF0_1347_MONOMER.
- 2 H(+) + precorrin-4(8-) + S-adenosyl-L-homocysteine <-> S-adenosyl-L-methionine + precorrin-3B in the intracellular. MNXR36765_i (EC 2.1.1.131), encoded by MetaCyc_GJF0_1351_MONOMER or MetaCyc_GJF0_1339_MONOMER.
- H2O + NAD(+) + precorrin-3B <-> H(+) + NADH(2-) + precorrin-3A(7-) + dioxygen in the intracellular. MNXR37261_i (EC 1.14.13.83), encoded by MetaCyc_GJF0_1336_MONOMER.
- H(+) + NADH(2-) + a [2-oxoglutarate dehydrogenase E2 protein] N6-lipoyl-L-lysine <-> a [2-oxoglutarate dehydrogenase E2 protein] N6-dihydrolipoyl-L-lysine + NAD(+) in the intracellular. MNXR22917_i (EC 1.8.1.4), encoded by MetaCyc_GJF0_2748_MONOMER or MetaCyc_GJF0_1171_MONOMER or MetaCyc_GJF0_1975_MONOMER.
- H(+) + NADH(2-) + a [lipoyl-carrier protein] N6-lipoyl-L-lysine <-> a [lipoyl-carrier protein] N6-dihydrolipoyl-L-lysine + NAD(+) in the intracellular. MNXR61473_i (EC 1.8.1.4), encoded by MetaCyc_GJF0_2748_MONOMER or MetaCyc_GJF0_1171_MONOMER or MetaCyc_GJF0_1975_MONOMER.
- H(+) + NADH(2-) + 3alpha,12alpha-dihydroxy-7-oxo-5beta-cholanate <-> cholate + NAD(+) in the intracellular. 3alpha,7alpha,12alpha-Trihydroxy-5beta-cholanate:NAD+ 7-oxidoreductase (EC 1.1.1.159), encoded by MetaCyc_GJF0_1673_MONOMER.
- H(+) + NADH(2-) + 3-dehydrocholate <-> cholate + NAD(+) in the intracellular. MNXR21502_i (EC 1.1.1.-), no gene assigned.
- H(+) + 3alpha,7alpha-dihydroxy-12-oxo-5beta-cholanate + NADPH <-> cholate + NADP(+) in the intracellular. 3alpha,7alpha,12alpha-trihydroxy-5beta-cholanate:NADP+ 12-oxidoreductase (EC 1.1.1.176), no gene assigned.
- H(+) + 3alpha,12alpha-dihydroxy-7-oxo-5beta-cholanate + NADPH <-> 7-epicholate + NADP(+) in the intracellular. MNXR9994_i (EC 1.1.1.201), no gene assigned.
- H(+) + 3alpha,7alpha-dihydroxy-12-oxo-5beta-cholanate + NADPH <-> 3alpha,7alpha,12beta-trihydroxy-5beta-cholanate + NADP(+) in the intracellular. 12beta-hydroxysteroid:NADP+ 12-oxidoreductase (EC 1.1.1.238), no gene assigned.
- H(+) + (S)-2-hydroxy-2-ethyl-3-oxobutanoate + NADPH <-> (2R,3R)-2,3-dihydroxy-3-methylpentanoate + NADP(+) in the intracellular. MNXR3146_i (EC 1.1.1.86), encoded by MetaCyc_GJF0_1428_MONOMER.
- H(+) + 2 reduced ferredoxin + NADP(+) <-> 2 oxidized ferredoxin + NADPH in the intracellular. Ferredoxin:NADP+ oxidoreductase (EC 1.18.1.2), encoded by MetaCyc_GJF0_365_MONOMER.
- reduced ferredoxin + an oxidized plastocyanin <-> oxidized ferredoxin + hnu + a reduced plastocyanin in the intracellular. plastocyanin:ferredoxin oxidoreductase (light-dependent) (EC 1.97.1.12), no gene assigned.
- 2 plastoquinol-9 + dioxygen <-> 2 plastoquinone-9 + 2 H2O + 4 hnu in the intracellular. MNXR26753_i (EC 1.10.3.9), no gene assigned.
- 2 H(+) + plastoquinol-9 + 2 an oxidized plastocyanin <-> 4 H(+) + plastoquinone-9 + 2 a reduced plastocyanin in the intracellular. Plastoquinol:oxidized-plastocyanin oxidoreductase (EC 1.10.9.1, 1.10.99.1), no gene assigned.
- H(+) + NADPH + precorrin-6A <-> NADP(+) + precorrin-6B in the intracellular. MNXR32099_i (EC 1.3.1.54), encoded by MetaCyc_GJF0_1349_MONOMER.
- 1-pyrroline-3-hydroxy-5-carboxylate + NADP(+) + 2 H2O <-> NADPH + H(+) + 4-hydroxy-L-glutamate: C5H8NO5 in the intracellular. RXN-14050, encoded by MetaCyc_GJF0_3015_MONOMER.
- H(+) + NADPH + a trans hexadecenoyl-[acp] <-> a palmitoyl-[acp] + NADP(+) in the intracellular. MNXR23883_i (EC 1.3.1.39), encoded by MetaCyc_GJF0_323_MONOMER.
- H(+) + NADH(2-) + a trans hexadecenoyl-[acp] <-> a palmitoyl-[acp] + NAD(+) in the intracellular. MNXR23954_i (EC 1.3.1.9), encoded by MetaCyc_GJF0_450_MONOMER.
- a palmitoyl-[acp] + a malonyl-[acp] <-> a 3-oxo-stearoyl-[acp] + CO(2) + holo-[acyl-carrier protein] in the intracellular. RXN3O-1803, encoded by MetaCyc_GJF0_323_MONOMER or MetaCyc_GJF0_489_MONOMER or MetaCyc_GJF0_810_MONOMER or MetaCyc_GJF0_887_MONOMER or MetaCyc_GJF0_2227_MONOMER.
- H(+) + a palmitoyl-[acp] + malonyl-CoA <-> a 3-oxo-stearoyl-[acp] + CoA + CO(2) in the intracellular. MNXR63788_i (EC 2.3.1.41), encoded by MetaCyc_GJF0_489_MONOMER or MetaCyc_GJF0_810_MONOMER or MetaCyc_GJF0_887_MONOMER or MetaCyc_GJF0_2227_MONOMER.
- 2 H(+) + 2-Methyl-4-amino-5-hydroxymethylpyrimidine diphosphate + 2-(2-carboxy-4-methylthiazol-5-yl)ethyl phosphate <-> diphosphate(3-) + CO(2) + thiamine(1+) monophosphate(2-) in the intracellular. MNXR62640_i (EC 2.5.1.3), encoded by MetaCyc_GJF0_215_MONOMER or MetaCyc_GJF0_1766_MONOMER.
- CO(2) + NH4(+) + an L-amino acid <-> N-carbamoyl-L-amino acid + H2O in the intracellular. N-carbamoyl-L-amino acid amidohydrolase (EC 3.5.1.87), encoded by MetaCyc_GJF0_313_MONOMER.
- H(+) + 2-carboxyl-cerotoyl-CoA <-> hexacosanoyl-CoA + CO(2) in the intracellular. MNXR64061_i (EC 6.4.1.3), encoded by MetaCyc_GJF0_1234_MONOMER or MetaCyc_GJF0_1235_MONOMER.
- H(+) + a dodecanoyl-[acp] + malonyl-CoA <-> CoA + CO(2) + a 3-oxo-myristoyl-[acp] in the intracellular. MNXR63796_i (EC 2.3.1.41), encoded by MetaCyc_GJF0_323_MONOMER or MetaCyc_GJF0_489_MONOMER or MetaCyc_GJF0_810_MONOMER or MetaCyc_GJF0_887_MONOMER or MetaCyc_GJF0_2227_MONOMER.
- H(+) + a butyryl-[acp] + malonyl-CoA <-> CoA + CO(2) + a 3-oxo-hexanoyl-[acp] in the intracellular. MNXR63792_i (EC 2.3.1.41), encoded by MetaCyc_GJF0_323_MONOMER or MetaCyc_GJF0_489_MONOMER or MetaCyc_GJF0_810_MONOMER or MetaCyc_GJF0_887_MONOMER or MetaCyc_GJF0_2227_MONOMER.
- CO(2) + a 3-oxo-hexanoyl-[acp] + holo-[acyl-carrier protein] <-> a butyryl-[acp] + a malonyl-[acp] in the intracellular. MNXR37880_i (EC 2.3.1.41), encoded by MetaCyc_GJF0_489_MONOMER or MetaCyc_GJF0_810_MONOMER or MetaCyc_GJF0_887_MONOMER or MetaCyc_GJF0_2227_MONOMER.
- H(+) + NADH(2-) + a crotonyl-[acp] <-> a butyryl-[acp] + NAD(+) in the intracellular. MNXR23948_i (EC 1.3.1.9), encoded by MetaCyc_GJF0_450_MONOMER.
- H(+) + NADPH + a crotonyl-[acp] <-> NADP(+) + a butyryl-[acp] in the intracellular. MNXR23862_i (EC 1.3.1.39), encoded by MetaCyc_GJF0_323_MONOMER.
- H(+) + NADPH + a trans dodec-2-enoyl-[acp] <-> NADP(+) + a dodecanoyl-[acp] in the intracellular. MNXR23876_i (EC 1.3.1.39), no gene assigned.
- H(+) + NADH(2-) + a trans dodec-2-enoyl-[acp] <-> a dodecanoyl-[acp] + NAD(+) in the intracellular. MNXR23952_i (EC 1.3.1.9), no gene assigned.
- H(+) + NADH(2-) + 3-dehydrocholate <-> isocholate + NAD(+) in the intracellular. MNXR21503_i, no gene assigned.
- H(+) + NADH(2-) + keto-D-fructuronate <-> D-mannonate + NAD(+) in the intracellular. MNXR37188_i (EC 1.1.1.57), encoded by MetaCyc_GJF0_3107_MONOMER.
- H(+) + NADH(2-) + a trans-2-enoyl-[acyl-carrier protein] <-> a 2,3,4-saturated fatty acyl-[acp] + NAD(+) in the intracellular. MNXR20330_i (EC 1.3.1.9), encoded by MetaCyc_GJF0_450_MONOMER.
- CO(2) + a 3-oxoacyl-[acp] + holo-[acyl-carrier protein] <-> a 2,3,4-saturated fatty acyl-[acp] + a malonyl-[acp] in the intracellular. MNXR36837_i (EC 2.3.1.41), encoded by MetaCyc_GJF0_2711_MONOMER or MetaCyc_GJF0_886_MONOMER or MetaCyc_GJF0_323_MONOMER or MetaCyc_GJF0_489_MONOMER or MetaCyc_GJF0_810_MONOMER or MetaCyc_GJF0_887_MONOMER or MetaCyc_GJF0_2227_MONOMER.
- H(+) + a trans-2-enoyl-[acyl-carrier protein] + NADPH <-> NADP(+) + a 2,3,4-saturated fatty acyl-[acp] in the intracellular. MNXR20331_i (EC 1.3.1.10), encoded by MetaCyc_GJF0_323_MONOMER or MetaCyc_GJF0_2226_MONOMER.
- H(+) + NADPH + a trans hex-2-enoyl-[acp] <-> NADP(+) + a hexanoyl-[acp] in the intracellular. MNXR23866_i (EC 1.3.1.39), no gene assigned.
- H(+) + NADH(2-) + a trans hex-2-enoyl-[acp] <-> a hexanoyl-[acp] + NAD(+) in the intracellular. MNXR23949_i (EC 1.3.1.9), no gene assigned.
- H(+) + a hexanoyl-[acp] + malonyl-CoA <-> CoA + CO(2) + a 3-oxo-octanoyl-[acp] in the intracellular. MNXR63793_i (EC 2.3.1.41), encoded by MetaCyc_GJF0_323_MONOMER or MetaCyc_GJF0_489_MONOMER or MetaCyc_GJF0_810_MONOMER or MetaCyc_GJF0_887_MONOMER or MetaCyc_GJF0_2227_MONOMER.
- H(+) + 2-acetyllactate + an oxidized electron acceptor <-> CO(2) + butane-2,3-dione + AH2 in the intracellular. MNXR63289_i, no gene assigned.
- H2O + a D-amino acid + an oxidized electron acceptor <-> H(+) + NH4(+) + AH2 + a 2-oxocarboxylate in the intracellular. D-amino-acid:(acceptor) oxidoreductase (deaminating) (EC 1.4.99.1), encoded by MetaCyc_GJF0_2925_MONOMER or MetaCyc_GJF0_3220_MONOMER or MetaCyc_GJF0_1848_MONOMER.
- 2 H2O + an oxidized electron acceptor <-> hydrogen peroxide + AH2 in the intracellular. donor:hydrogen-peroxide oxidoreductase (EC 1.11.1.16, 1.11.1.21, 1.11.1.7), encoded by MetaCyc_GJF0_2593_MONOMER.
- H(+) + AH2 + N-methylmyosmine <-> (S)-nicotine + an oxidized electron acceptor in the intracellular. MNXR62777_i (EC 1.3.99.-), no gene assigned.
- H2O + an oxidized electron acceptor + 4-oxo-4-(pyridin-3-yl)butanoate <-> AH2 + 4-(6-hydroxypyridin-3-yl)-4-oxobutanoate in the intracellular. MNXR62780_i, no gene assigned.
- H(+) + NADH(2-) + an oxidized electron acceptor <-> AH2 + NAD(+) in the intracellular. NADH:acceptor oxidoreductase (EC 1.6.99.3, 1.6.99.5), encoded by MetaCyc_GJF0_2703_MONOMER or MetaCyc_GJF0_939_MONOMER.
- H(+) + NADH(2-) + a trans-octadec-2-enoyl-[acp] <-> a stearoyl-[acp] + NAD(+) in the intracellular. MNXR23934_i (EC 1.3.1.9), no gene assigned.
- a stearoyl-[acp] + NADP(+) <-> a trans-octadec-2-enoyl-[acp] + NADPH + H(+) in the intracellular. RXN3O-5293, encoded by MetaCyc_GJF0_323_MONOMER or MetaCyc_GJF0_2226_MONOMER.
- H(+) + NADH(2-) + a trans-2-enoyl-[acyl-carrier protein] <-> NAD(+) + acyl-[acyl-carrier protein] in the intracellular. acyl-[acyl-carrier-protein]:NAD+ oxidoreductase (EC 1.3.1.9), encoded by MetaCyc_GJF0_450_MONOMER.
- CO(2) + a 3-oxoacyl-[acp] + holo-[acyl-carrier protein] <-> a malonyl-[acp] + acyl-[acyl-carrier protein] in the intracellular. MNXR61508_i (EC 2.3.1.41), encoded by MetaCyc_GJF0_489_MONOMER or MetaCyc_GJF0_810_MONOMER or MetaCyc_GJF0_887_MONOMER or MetaCyc_GJF0_2227_MONOMER.
- a cis-delta7-C26:1-[acp] + a malonyl-[acp] <-> a cis-delta9-3-oxo-C28:1-[acp] + CO(2) + holo-[acyl-carrier protein] in the intracellular. MNXR64033_i (EC 2.3.1.41), encoded by MetaCyc_GJF0_489_MONOMER or MetaCyc_GJF0_810_MONOMER or MetaCyc_GJF0_887_MONOMER or MetaCyc_GJF0_2227_MONOMER.
- a cis-delta15-C34:1-[acp] + a malonyl-[acp] <-> a cis-delta17-3-oxo-C36:1-[acp] + CO(2) + holo-[acyl-carrier protein] in the intracellular. MNXR64084_i (EC 2.3.1.41), encoded by MetaCyc_GJF0_489_MONOMER or MetaCyc_GJF0_810_MONOMER or MetaCyc_GJF0_887_MONOMER or MetaCyc_GJF0_2227_MONOMER.
- a 3-oxo-cis-Δ7-tetradecenoyl-[acp] + CO(2) + holo-[acyl-carrier protein] <-> a cis-Δ5-dodecenoyl-[acp] + a malonyl-[acp] in the intracellular. MNXR37315_i (EC 2.3.1.41), encoded by MetaCyc_GJF0_489_MONOMER or MetaCyc_GJF0_810_MONOMER or MetaCyc_GJF0_887_MONOMER or MetaCyc_GJF0_2227_MONOMER.
- H(+) + a trans-Δ3-cis-Δ5-dodecenoyl-[acp] + NADPH <-> a cis-Δ5-dodecenoyl-[acp] + NADP(+) in the intracellular. MNXR24132_i (EC 1.3.1.10), encoded by MetaCyc_GJF0_2226_MONOMER.
- H(+) + oxalatosuccinate(3-) + NADPH <-> D-threo-isocitrate(3-) + NADP(+) in the intracellular. MNXR5632_i (EC 1.1.1.-, 1.1.1.42), encoded by MetaCyc_GJF0_1245_MONOMER.
- H2O + cis-aconitate(3-) <-> D-threo-isocitrate(3-) in the intracellular. MNXR444_i (EC 4.2.1.3), encoded by MetaCyc_GJF0_94_MONOMER.
- citrate <-> D-threo-isocitrate(3-) in the intracellular. RXN-14047, encoded by MetaCyc_GJF0_94_MONOMER.
- 2 H(+) + NADPH + 4-oxo-4-(pyridin-3-yl)butanoate <-> 4-oxo-4-(pyridin-3-yl)butanal + H2O + NADP(+) in the intracellular. 3-succinoylsemialdehyde-pyridine dehydrogenase (EC 1.2.1.83), no gene assigned.
- H2O + dioxygen + pseudooxynicotine <-> 4-oxo-4-(pyridin-3-yl)butanal + hydrogen peroxide + methylammonium in the intracellular. pesudooxynicotine oxidase (EC 1.4.3.24), no gene assigned.
- H(+) + a trans-2-enoyl-[acyl-carrier protein] + NADPH <-> NADP(+) + acyl-[acyl-carrier protein] in the intracellular. Acyl-[acyl-carrier protein]:NADP+ oxidoreductase (EC 1.3.1.10, 1.3.1.39), encoded by MetaCyc_GJF0_2226_MONOMER.
- a cis-delta17-C36:1-[acp] + a malonyl-[acp] <-> a cis-delta19-3-oxo-C38:1-[acp] + CO(2) + holo-[acyl-carrier protein] in the intracellular. MNXR64009_i (EC 2.3.1.41), encoded by MetaCyc_GJF0_489_MONOMER or MetaCyc_GJF0_810_MONOMER or MetaCyc_GJF0_887_MONOMER or MetaCyc_GJF0_2227_MONOMER.
- a cis-delta11-3-oxo-C30:1-[acp] + CO(2) + holo-[acyl-carrier protein] <-> a cis-delta9-C28:1-[acp] + a malonyl-[acp] in the intracellular. MNXR64020_i (EC 2.3.1.41), encoded by MetaCyc_GJF0_489_MONOMER or MetaCyc_GJF0_810_MONOMER or MetaCyc_GJF0_887_MONOMER or MetaCyc_GJF0_2227_MONOMER.
- a cis-delta5-C24:1-[acp] + a malonyl-[acp] <-> a cis-delta7-3-oxo-C26:1-[acp] + CO(2) + holo-[acyl-carrier protein] in the intracellular. MNXR64045_i (EC 2.3.1.41), encoded by MetaCyc_GJF0_489_MONOMER or MetaCyc_GJF0_810_MONOMER or MetaCyc_GJF0_887_MONOMER or MetaCyc_GJF0_2227_MONOMER.
- a cis-delta11-C30:1-[acp] + a malonyl-[acp] <-> a cis-delta13-3-oxo-C32:1-[acp] + CO(2) + holo-[acyl-carrier protein] in the intracellular. MNXR64034_i (EC 2.3.1.41), encoded by MetaCyc_GJF0_489_MONOMER or MetaCyc_GJF0_810_MONOMER or MetaCyc_GJF0_887_MONOMER or MetaCyc_GJF0_2227_MONOMER.
- a cis-delta13-C32:1-[acp] + a malonyl-[acp] <-> a cis-delta15-3-oxo-C34:1-[acp] + CO(2) + holo-[acyl-carrier protein] in the intracellular. MNXR64047_i (EC 2.3.1.41), encoded by MetaCyc_GJF0_489_MONOMER or MetaCyc_GJF0_810_MONOMER or MetaCyc_GJF0_887_MONOMER or MetaCyc_GJF0_2227_MONOMER.
- a cis-docos-3-enoyl-[acp] + a malonyl-[acp] <-> a cis-delta5-3-oxo-C24:1-[acp] + CO(2) + holo-[acyl-carrier protein] in the intracellular. MNXR64038_i (EC 2.3.1.41), encoded by MetaCyc_GJF0_489_MONOMER or MetaCyc_GJF0_810_MONOMER or MetaCyc_GJF0_887_MONOMER or MetaCyc_GJF0_2227_MONOMER.
- CO(2) + an acetoacetyl-[acp] + holo-[acyl-carrier protein] <-> acetyl-[acyl-carrier protein] + a malonyl-[acp] in the intracellular. MNXR47463_i (EC 2.3.1.41), encoded by MetaCyc_GJF0_2711_MONOMER or MetaCyc_GJF0_886_MONOMER or MetaCyc_GJF0_323_MONOMER.
- H(+) + a 2(R)-hydroperoxy fatty acid <-> CO(2) + H2O + fatty aldehyde in the intracellular. MNXR63219_i, no gene assigned.
- H(+) + an octanoyl-[acp] + malonyl-CoA <-> CoA + CO(2) + a 3-oxo-decanoyl-[acp] in the intracellular. MNXR63794_i (EC 2.3.1.41), encoded by MetaCyc_GJF0_323_MONOMER or MetaCyc_GJF0_489_MONOMER or MetaCyc_GJF0_810_MONOMER or MetaCyc_GJF0_887_MONOMER or MetaCyc_GJF0_2227_MONOMER.
- H(+) + pyruvate + a [pyruvate dehydrogenase E2 protein] N6-lipoyl-L-lysine <-> CO(2) + a [pyruvate dehydrogenase E2 protein] N6-S-acetyldihydrolipoyl-L-lysine in the intracellular. MNXR24112_i (EC 1.2.4.1), encoded by MetaCyc_GJF0_1173_MONOMER or MetaCyc_GJF0_1174_MONOMER.
- Thiamine diphosphate + a [pyruvate dehydrogenase E2 protein] N6-S-acetyldihydrolipoyl-L-lysine <-> a [pyruvate dehydrogenase E2 protein] N6-lipoyl-L-lysine + 2-Hydroxyethyl-ThPP in the intracellular. MNXR62612_i, encoded by MetaCyc_GJF0_1173_MONOMER or MetaCyc_GJF0_1174_MONOMER.
- pyruvate + 2-Hydroxyethyl-ThPP <-> H(+) + 2-acetyllactate + Thiamine diphosphate in the intracellular. 2-Acetolactate pyruvate-lyase (carboxylating) (EC 2.2.1.6), encoded by BPI_I1439 or BPI_I1440 or BPI_II1001 or BPI_II558.
- H(+) + AMP + Thiamine diphosphate <-> ATP + thiamine(1+) in the intracellular. MNXR57101_i (EC 2.7.6.2), encoded by MetaCyc_GJF0_1814_MONOMER.
- H2O + thiamine(1+) monophosphate(2-) <-> thiamine(1+) + phosphate in the intracellular. MNXR5047_i (EC 3.1.3.2), no gene assigned.
- H(+) + NADH(2-) + 3,24-dioxocholest-4-en-26-oyl-CoA <-> NAD(+) + 24-hydroxy-3-oxocholest-4-en-26-oyl-CoA in the intracellular. MNXR22320_i (EC 1.1.1.35), encoded by MetaCyc_GJF0_2671_MONOMER.
- H(+) + NADH(2-) + 3,22-dioxochol-4-en-24-oyl-CoA <-> NAD(+) + 22-hydroxy-3-oxochol-4-en-24-oyl-CoA in the intracellular. MNXR22324_i (EC 1.1.1.35), encoded by MetaCyc_GJF0_2671_MONOMER.
- DNA + NAD(+) + (deoxynucleotides)(m) <-> AMP + beta-nicotinamide D-ribonucleotide + (deoxynucleotides)(m) in the intracellular. MNXR61938_i (EC 6.5.1.2), encoded by MetaCyc_GJF0_1470_MONOMER.
- H(+) + NADH(2-) + 3-[(3aS,4S,5R,7aS)-5-hydroxy-7a-methyl-1-oxo-octahydro-1H-inden-4-yl]-3-oxopropanoyl-CoA <-> NAD(+) + 3-[(3aS,4S,5R,7aS)-5-hydroxy-7a-methyl-1-oxo-octahydro-1H-inden-4-yl]-3-hydroxypropanoyl-CoA in the intracellular. MNXR22345_i (EC 1.1.1.35), encoded by MetaCyc_GJF0_2671_MONOMER.
- H2O + (2E)-3-[(3aS,4S,5R,7aS)-5-hydroxy-7a-methyl-1-oxo-octahydro-1H-inden-4-yl]prop-2-enoyl-CoA <-> 3-[(3aS,4S,5R,7aS)-5-hydroxy-7a-methyl-1-oxo-octahydro-1H-inden-4-yl]-3-hydroxypropanoyl-CoA in the intracellular. MNXR22344_i (EC 4.2.1.-), no gene assigned.
- H(+) + NADH(2-) + 4-hydroxybenzoyl-acetyl-CoA <-> 3-(4-hydroxyphenyl)-3-hydroxy-propionyl-CoA + NAD(+) in the intracellular. MNXR21331_i (EC 1.1.1.35), encoded by MetaCyc_GJF0_2671_MONOMER.
- H2O + 4-coumaroyl-CoA <-> 3-(4-hydroxyphenyl)-3-hydroxy-propionyl-CoA in the intracellular. MNXR21330_i (EC 4.2.1.17), encoded by MetaCyc_GJF0_2802_MONOMER or MetaCyc_GJF0_792_MONOMER or MetaCyc_GJF0_2102_MONOMER or MetaCyc_GJF0_2460_MONOMER or MetaCyc_GJF0_2810_MONOMER or MetaCyc_GJF0_16_MONOMER or MetaCyc_GJF0_441_MONOMER or MetaCyc_GJF0_2239_MONOMER.
- H(+) + NADH(2-) + 3-oxohexanoyl-CoA <-> (S)-3-hydroxyhexanoyl-CoA + NAD(+) in the intracellular. MNXR62629_i (EC 1.1.1.35), encoded by MetaCyc_GJF0_2671_MONOMER.
- H(+) + NADH(2-) + 3-oxodecanoyl-CoA <-> (S)-3-hydroxydecanoyl-CoA + NAD(+) in the intracellular. MNXR62610_i (EC 1.1.1.35), encoded by MetaCyc_GJF0_2671_MONOMER.
- H(+) + NADH(2-) + 3-oxo-fatty acyl-CoA(4-) <-> a (3S)-3-hydroxyacyl-CoA + NAD(+) in the intracellular. MNXR61444_i (EC 1.1.1.211, 1.1.1.35), encoded by MetaCyc_GJF0_2671_MONOMER.
- H2O + a trans-2-enoyl-CoA <-> a (3S)-3-hydroxyacyl-CoA in the intracellular. MNXR20333_i (EC 4.2.1.17, 4.2.1.74), encoded by MetaCyc_GJF0_2802_MONOMER or MetaCyc_GJF0_792_MONOMER or MetaCyc_GJF0_2102_MONOMER or MetaCyc_GJF0_2460_MONOMER or MetaCyc_GJF0_2810_MONOMER or MetaCyc_GJF0_16_MONOMER or MetaCyc_GJF0_441_MONOMER or MetaCyc_GJF0_2239_MONOMER.
- a (3R)-3-hydroxyacyl-CoA <-> a (3S)-3-hydroxyacyl-CoA in the intracellular. MNXR20609_i (EC 5.1.2.3), encoded by MetaCyc_GJF0_3089_MONOMER.
- 2 H(+) + NADH(2-) + urate <-> 9H-xanthine + H2O + NAD(+) in the intracellular. MNXR26379_i (EC 1.17.1.4), encoded by MetaCyc_GJF0_382_MONOMER or MetaCyc_GJF0_383_MONOMER.
- H(+) + NADH(2-) + 2D-2,3,5/4,6-pentahydroxycyclohexanone <-> myo-inositol + NAD(+) in the intracellular. MNXR37199_i (EC 1.1.1.18), encoded by MetaCyc_GJF0_3005_MONOMER.
- H2O + myo-inositol monophosphate <-> myo-inositol + phosphate in the intracellular. MNXR37344_i (EC 3.1.3.25), encoded by MetaCyc_GJF0_3011_MONOMER.
- H2O + 1D-myo-inositol 6-phosphate(2-) <-> myo-inositol + phosphate in the intracellular. MNXR58022_i (EC 3.1.3.25), no gene assigned.
- myo-inositol + phosphate <-> 1D-myo-inositol (5)-monophosphate + H2O in the intracellular. MNXR62244_i (EC 3.1.3.25), no gene assigned.
- H2O + 1D-myo-inositol (2) monophosphate <-> myo-inositol + phosphate in the intracellular. MNXR63326_i, no gene assigned.
- H(+) + NADH(2-) + D-ribulose <-> D-ribitol + NAD(+) in the intracellular. MNXR6913_i (EC 1.1.1.56), encoded by MetaCyc_GJF0_2505_MONOMER.
- H(+) + NADH(2-) + 2-methylbutanal <-> 2-methylbutan-1-ol + NAD(+) in the intracellular. MNXR22908_i (EC 1.1.1.1), encoded by MetaCyc_GJF0_885_MONOMER or MetaCyc_GJF0_131_MONOMER or MetaCyc_GJF0_205_MONOMER.
- H(+) + NADH(2-) + 3-indoleglycolaldehyde <-> NAD(+) + indole-3-glycol in the intracellular. MNXR22689_i (EC 1.1.1.1), encoded by MetaCyc_GJF0_885_MONOMER or MetaCyc_GJF0_131_MONOMER or MetaCyc_GJF0_205_MONOMER.
- H(+) + NADH(2-) + (5-hydroxyindol-3-yl)acetaldehyde <-> NAD(+) + 5-hydroxytryptophol in the intracellular. MNXR21032_i (EC 1.1.1.1), encoded by MetaCyc_GJF0_885_MONOMER or MetaCyc_GJF0_131_MONOMER or MetaCyc_GJF0_205_MONOMER.
- H(+) + NADH(2-) + 3-methylbutanal <-> isoamylol + NAD(+) in the intracellular. 3-Methylbutanol:NAD(P) oxidoreductase (EC 1.1.1.1, 1.1.1.265), encoded by MetaCyc_GJF0_885_MONOMER or MetaCyc_GJF0_131_MONOMER or MetaCyc_GJF0_205_MONOMER.
- phytol + NAD(+) <-> phytenal: C20H38O + NADH(2-) + H(+) in the intracellular. RXN66-478, encoded by MetaCyc_GJF0_885_MONOMER or MetaCyc_GJF0_131_MONOMER or MetaCyc_GJF0_205_MONOMER.
- NADH(2-) + H2O <-> (6S)-6beta-hydroxy-1,4,5,6-tetrahydronicotinamide adenine dinucleotide in the intracellular. MNXR22348_i, no gene assigned.
- NADH(2-) + H2O <-> (6R)-6beta-hydroxy-1,4,5,6-tetrahydronicotinamide adenine dinucleotide in the intracellular. MNXR22349_i, no gene assigned.
- H(+) + NADH(2-) + 3-methoxy-4-hydroxyphenylglycolaldehyde <-> 3-methoxy-4-hydroxyphenylglycol + NAD(+) in the intracellular. MNXR21100_i (EC 1.1.1.1), encoded by MetaCyc_GJF0_885_MONOMER or MetaCyc_GJF0_131_MONOMER or MetaCyc_GJF0_205_MONOMER.
- H(+) + NADH(2-) + ketone <-> a secondary alcohol + NAD(+) in the intracellular. Secondary_alcohol:NAD+ oxidoreductase (EC 1.1.1.1, 1.1.1.-), encoded by MetaCyc_GJF0_2613_MONOMER or MetaCyc_GJF0_2623_MONOMER or MetaCyc_GJF0_885_MONOMER or MetaCyc_GJF0_1102_MONOMER or MetaCyc_GJF0_131_MONOMER or MetaCyc_GJF0_205_MONOMER.
- H(+) + NADH(2-) + 3-methylthiopropanal <-> 3-methylthiopropanol + NAD(+) in the intracellular. MNXR22914_i (EC 1.1.1.1), encoded by MetaCyc_GJF0_885_MONOMER or MetaCyc_GJF0_131_MONOMER or MetaCyc_GJF0_205_MONOMER.
- H2O + dioxygen + a D-amino acid <-> NH4(+) + hydrogen peroxide + a 2-oxocarboxylate in the intracellular. D-Amino-acid:oxygen oxidoreductase (deaminating) (EC 1.4.3.2, 1.4.3.3), encoded by MetaCyc_GJF0_3063_MONOMER.
- H2O + an electron-transfer-related quinone + a D-amino acid <-> NH4(+) + a 2-oxocarboxylate + an electron-transfer-related quinol in the intracellular. MNXR62325_i (EC 1.4.5.1), encoded by MetaCyc_GJF0_2925_MONOMER.
- NH4(+) + pyruvate + an electron-transfer-related quinol <-> D-alanine zwitterion + H2O + an electron-transfer-related quinone in the intracellular. MNXR49238_i (EC 1.4.5.-), no gene assigned.
- pyruvate + an electron-transfer-related quinol <-> an electron-transfer-related quinone + (R)-lactate in the intracellular. MNXR49244_i (EC 1.1.5.-), no gene assigned.
- glycerone phosphate + an electron-transfer-related quinol <-> an electron-transfer-related quinone + sn-glycerol 3-phosphate(2-) in the intracellular. MNXR49865_i (EC 1.1.5.3), encoded by MetaCyc_GJF0_202_MONOMER.
- sn-glycerol 1-phosphate(2-) + a diacylglycerol prolipoprotein <-> a prolipoprotein + sn-glycerol 3-phosphate(2-) in the intracellular. MNXR63856_i, encoded by MetaCyc_GJF0_1580_MONOMER.
- a prolipoprotein + H2O <-> a cleaved lipoprotein signal peptide + lipoprotein in the intracellular. MNXR61799_i (EC 3.4.23.36), encoded by MetaCyc_GJF0_150_MONOMER.
- a peptide <-> a cleaved lipoprotein signal peptide + H2O in the intracellular. MNXR63863_i (EC 3.4.21.-), encoded by MetaCyc_GJF0_155_MONOMER.
- hexadecanedioyl-CoA: C37H60N7O19P3S + sn-glycerol 3-phosphate(2-) <-> CoA + 1-C16:0-DCA-2-LPA: C19H35O9P in the intracellular. RXN-13805, encoded by MetaCyc_GJF0_2895_MONOMER or MetaCyc_GJF0_809_MONOMER.
- Ubiquinone-8 + sn-glycerol 3-phosphate(2-) <-> ubiquinol-8 + glycerone phosphate in the intracellular. MNXR55516_i (EC 1.1.5.3, 1.1.99.5), encoded by MetaCyc_GJF0_202_MONOMER.
- 4 H2O + 2 a peptidoglycan dimer (mycobacteria) <-> H(+) + a peptidoglycan with D,D cross-links (mycobacteria) + 4 D-alanine zwitterion + ω, mono-trans,octa-cis-decaprenyl diphosphate in the intracellular. MNXR21182_i, encoded by MetaCyc_GJF0_118_MONOMER.
- H(+) + ω, mono-trans,octa-cis-decaprenyl diphosphate + a peptidoglycan dimer (mycobacteria) <-> 2 N-acetylglucosamine--N-acetylmuramyl-(pentapeptide) pyrophosphoryl-decaprenol in the intracellular. MNXR21372_i (EC 2.4.1.-), encoded by MetaCyc_GJF0_118_MONOMER.
- H(+) + N-acetylglucosamine--N-acetylmuramyl-(pentapeptide) pyrophosphoryl-decaprenol + UDP <-> N-acetylmuramoyl-pentapeptide-diphospho-decaprenol + UDP-N-acetyl-alpha-D-glucosamine(2-) in the intracellular. MNXR62270_i (EC 2.4.1.227), encoded by MetaCyc_GJF0_1481_MONOMER.
- UDP-N-acetylmuramoyl-L-alanyl-D-glutamyl-6-carboxy-L-lysyl-D-alanyl-D-alanine + trans,octacis-decaprenyl phosphate <-> N-acetylmuramoyl-pentapeptide-diphospho-decaprenol + UMP(2-) in the intracellular. MNXR62269_i (EC 2.7.8.-), encoded by MetaCyc_GJF0_1484_MONOMER.
- ditrans,octacis-undecaprenyl phosphate + UDP-N-acetylmuramoyl-L-alanyl-γ-D-glutamyl-L-lysyl-D-alanine <-> N-acetylmuramoyl-L-alanyl-γ-D-glutamyl-L-lysyl- D-alanyl-diphosphoundecaprenol + UMP(2-) in the intracellular. MNXR37391_i (EC 2.7.8.13), encoded by MetaCyc_GJF0_1484_MONOMER.